Organism: Calamus simplicifolius
Source: MapMan bin assignment (PLAZA 5.0)

Genes assigned to this bin (3):
- CALSI_Maker00002351
- CALSI_Maker00031766
- CALSI_Maker00024122

MapMan bin: Protein homeostasis > protein quality control > ER Quality Control (ERQC) machinery > BiP chaperone system > nucleotide exchange factor (Grp170)
Identifier: 19.1.1.2.5
Parent bin: Protein homeostasis > protein quality control > ER Quality Control (ERQC) machinery > BiP chaperone system
